CDP-diacylglycerol biosynthesis in Nocardioides marmorisolisilvae

Class: Phospholipid metabolism. Proteins placed by automatic annotation (unreviewed entries).

Sub-pathway: CDP-diacylglycerol from sn-glycerol 3-phosphate
Step 3 of 3: phosphatidate cytidylyltransferase (EC 2.7.7.41). Genes: EFL95_12840 (A0A3N0DW42)
  a 1,2-diacyl-sn-glycero-3-phosphate + CTP + H(+) = a CDP-1,2-diacyl-sn-glycerol + diphosphate [RHEA:16229]
